Lipid IV(A) biosynthesis in Shewanella fodinae

Class: Glycolipid biosynthesis. Proteins placed by automatic annotation (unreviewed entries).

Sub-pathway: lipid IV(A) from (3R)-3-hydroxytetradecanoyl-[acyl-carrier-protein] and UDP-N-acetyl-alpha-D-glucosamine
Step 1 of 6: acyl-[acyl-carrier-protein]--UDP-N-acetylglucosamine O-acyltransferase (EC 2.3.1.129). Genes: lpxA (EDC91_104144, A0A4R2FEP1)
  a (3R)-hydroxyacyl-[ACP] + UDP-N-acetyl-alpha-D-glucosamine = a UDP-3-O-[(3R)-3-hydroxyacyl]-N-acetyl-alpha-D-glucosamine + holo-[ACP] [RHEA:67812]
Step 2 of 6: UDP-3-O-acyl-N-acetylglucosamine deacetylase (EC 3.5.1.108). Genes: lpxC (EDC91_13136, A0A4R2F9H1)
  a UDP-3-O-[(3R)-3-hydroxyacyl]-N-acetyl-alpha-D-glucosamine + H2O = a UDP-3-O-[(3R)-3-hydroxyacyl]-alpha-D-glucosamine + acetate [RHEA:67816]
Step 4 of 6: UDP-2,3-diacylglucosamine diphosphatase (EC 3.6.1.54). Genes: lpxH (EDC91_102156, A0A4R2FK12)
  UDP-2-N,3-O-bis[(3R)-3-hydroxytetradecanoyl]-alpha-D-glucosamine + H2O = 2-N,3-O-bis[(3R)-3-hydroxytetradecanoyl]-alpha-D-glucosaminyl 1-phosphate + UMP + 2 H(+) [RHEA:25213]
Step 6 of 6: tetraacyldisaccharide 4'-kinase (EC 2.7.1.130). Genes: lpxK (EDC91_109105, A0A4R2FB82)
  a lipid A disaccharide + ATP = a lipid IVA + ADP + H(+) [RHEA:67840]
